L-valine degradation in Kitasatospora xanthocidica

Class: Amino-acid degradation. Proteins placed by automatic annotation (unreviewed entries).

Member: 3-hydroxyisobutyrate dehydrogenase (EC 1.1.1.31). Genes: mmsB (DR950_07570, A0A372ZR58)
  3-hydroxy-2-methylpropanoate + NAD(+) = 2-methyl-3-oxopropanoate + NADH + H(+) [RHEA:17681]
Member: valine dehydrogenase (NAD(+)) (EC 1.4.1.23). Genes: DR950_25990 (A0A372ZZZ9)
  L-valine + NAD(+) + H2O = 3-methyl-2-oxobutanoate + NH4(+) + NADH + H(+) [RHEA:30763]
